EMBL GEMs Gluconobacter morbifer G707: Anaplerotic Reactions
Organism: Gluconobacter morbifer G707
3 reactions and 3 genes.
The model file names no subsystems; reactions are grouped by the subsystem or pathway that their identifiers have in BiGG, VMH, KEGG or MetaCyc, so a group may be only a fragment of its pathway.

1. Inorganic diphosphatase, EC 3.6.1.1
   H2O + Diphosphate → H+ + 2 Phosphate  (cytosol)
   Genes: WP_008851211.1 or WP_008851784.1

2. Inorganic triphosphatase, EC 3.6.1.25
   H2O + Inorganic triphosphate → H+ + Phosphate + Diphosphate  (cytosol)
   Genes: WP_008851211.1

3. Phosphoenolpyruvate carboxylase, EC 4.1.1.31
   CO2 + H2O + Phosphoenolpyruvate → H+ + Oxaloacetate + Phosphate  (cytosol)
   Genes: WP_008851514.1